Organism: Erythrocercus mccallii. Proteins placed by automatic annotation (unreviewed entries).

Member: alpha-1,3-mannosyl-glycoprotein 2-beta-N-acetylglucosaminyltransferase (EC 2.4.1.101). Genes: Mgat1 (ERYMCC_R14806, A0A7K5Q3T3)
  N(4)-(alpha-D-Man-(1->3)-[alpha-D-Man-(1->3)-[alpha-D-Man-(1->6)]-alpha-D-Man-(1->6)]-beta-D-Man-(1->4)-beta-D-GlcNAc-(1->4)-beta-D-GlcNAc)-L-asparaginyl-[protein] (N-glucan mannose isomer 5A1,2) + UDP-N-acetyl-alpha-D-glucosamine = N(4)-{beta-D-GlcNAc-(1->2)-alpha-D-Man-(1->3)-[alpha-D-Man-(1->3)-[alpha-D-Man-(1->6)]-alpha-D-Man-(1->6)]-beta-D-Man-(1->4)-beta-D-GlcNAc-(1->4)-beta-D-GlcNAc}-L-asparaginyl-[protein] + UDP + H(+) [RHEA:11456]
Member: alpha-1,6-mannosyl-glycoprotein 2-beta-N-acetylglucosaminyltransferase (EC 2.4.1.143). Genes: Mgat2 (ERYMCC_R14794, A0A7K5Q2C0)
  an N(4)-{beta-D-GlcNAc-(1->2)-alpha-D-Man-(1->3)-[alpha-D-Man-(1->6)]-beta-D-Man-(1->4)-beta-D-GlcNAc-(1->4)-beta-D-GlcNAc}-L-asparaginyl-[protein] + UDP-N-acetyl-alpha-D-glucosamine = N(4)-{beta-D-GlcNAc-(1->2)-alpha-D-Man-(1->3)-[beta-D-GlcNAc-(1->2)-alpha-D-Man-(1->6)]-beta-D-Man-(1->4)-beta-D-GlcNAc-(1->4)-beta-D-GlcNAc}-L-asparaginyl-[protein] + UDP + H(+) [RHEA:12941]
Member: glycoprotein 6-alpha-L-fucosyltransferase (EC 2.4.1.68). Genes: Fut8 (ERYMCC_R06364, A0A7K5P9E1)
  N(4)-{beta-D-GlcNAc-(1->2)-alpha-D-Man-(1->3)-[beta-D-GlcNAc-(1->2)-alpha-D-Man-(1->6)]-beta-D-Man-(1->4)-beta-D-GlcNAc-(1->4)-beta-D-GlcNAc}-L-asparaginyl-[protein] + GDP-beta-L-fucose = an N(4)-{beta-D-GlcNAc-(1->2)-alpha-D-Man-(1->3)-[beta-D-GlcNAc-(1->2)-alpha-D-Man-(1->6)]-beta-D-Man-(1->4)-beta-D-GlcNAc-(1->4)-[alpha-L-Fuc-(1->6)]-beta-D-GlcNAc}-L-asparaginyl-[protein] + GDP + H(+) [RHEA:12985]
Member: UDP-N-acetylglucosamine--dolichyl-phosphate N-acetylglucosaminephosphotransferase (EC 2.7.8.15). Genes: Dpagt1 (ERYMCC_R11912, A0A7K5PZL2)
  a di-trans,poly-cis-dolichyl phosphate + UDP-N-acetyl-alpha-D-glucosamine = an N-acetyl-alpha-D-glucosaminyl-diphospho-di-trans,poly-cis-dolichol + UMP [RHEA:13289]
Member: dolichyldiphosphatase (EC 3.6.1.43). Genes: Dolpp1 (ERYMCC_R06977, A0A7K5Q0B8)
  a di-trans,poly-cis-dolichyl diphosphate + H2O = a di-trans,poly-cis-dolichyl phosphate + phosphate + H(+) [RHEA:14385]
Member: xylosylprotein 4-beta-galactosyltransferase (EC 2.4.1.133). Genes: B4galt7 (ERYMCC_R07988, A0A7K5PYB1)
  3-O-(beta-D-xylosyl)-L-seryl-[protein] + UDP-alpha-D-galactose = 3-O-(beta-D-galactosyl-(1->4)-beta-D-xylosyl)-L-seryl-[protein] + UDP + H(+) [RHEA:15297]
Member: N-acetylgalactosaminide beta-1,3-galactosyltransferase (EC 2.4.1.122). Genes: C1galt1 (ERYMCC_R14186, A0A7K5PD63), C1galt1a (ERYMCC_R13257, A0A7K5Q7L4)
  an N-acetyl-alpha-D-galactosaminyl derivative + UDP-alpha-D-galactose = a beta-D-galactosyl-(1->3)-N-acetyl-alpha-D-galactosaminyl derivative + UDP + H(+) [RHEA:15621]
Member: alpha-1,6-mannosyl-glycoprotein 6-beta-N-acetylglucosaminyltransferase (EC 2.4.1.155). Genes: Mgat5b (ERYMCC_R13588, A0A7K5PAC0), Mgat5_1 (ERYMCC_R02011, A0A7K5PG14)
  N(4)-{beta-D-GlcNAc-(1->2)-[beta-D-GlcNAc-(1->4)]-alpha-D-Man-(1->3)-[beta-D-GlcNAc-(1->2)-alpha-D-Man-(1->6)]-beta-D-Man-(1->4)-beta-D-GlcNAc-(1->4)-beta-D-GlcNAc}-L-asparaginyl-[protein] + UDP-N-acetyl-alpha-D-glucosamine = N(4)-{beta-D-GlcNAc-(1->2)-[beta-D-GlcNAc-(1->4)]-alpha-D-Man-(1->3)-[beta-D-GlcNAc-(1->2)-[beta-D-GlcNAc-(1->6)]-alpha-D-Man-(1->6)]-beta-D-Man-(1->4)-beta-D-GlcNAc-(1->4)-beta-D-GlcNAc}-L-asparaginyl-[protein] + UDP + H(+) [RHEA:16921]
Member: dolichyl-phosphate-mannose--protein mannosyltransferase (EC 2.4.1.109). Genes: Pomt1 (ERYMCC_R03886, A0A7K5PV42)
  a di-trans,poly-cis-dolichyl beta-D-mannosyl phosphate + L-seryl-[protein] = 3-O-(alpha-D-mannosyl)-L-seryl-[protein] + a di-trans,poly-cis-dolichyl phosphate + H(+) [RHEA:17377]
  a di-trans,poly-cis-dolichyl beta-D-mannosyl phosphate + L-threonyl-[protein] = 3-O-(alpha-D-mannosyl)-L-threonyl-[protein] + a di-trans,poly-cis-dolichyl phosphate + H(+) [RHEA:53396]
Member: N-acetyllactosamine synthase (EC 2.4.1.90). Genes: B4galt4 (ERYMCC_R07041, A0A7K5PRS8), B4galt2 (ERYMCC_R12370, A0A7K5PWN9), B4galt1 (ERYMCC_R02335, A0A7K5Q1Y3)
  N-acetyl-D-glucosamine + UDP-alpha-D-galactose = beta-D-galactosyl-(1->4)-N-acetyl-D-glucosamine + UDP + H(+) [RHEA:17745]
Member: dolichyl-phosphate beta-D-mannosyltransferase (EC 2.4.1.83). Genes: Dpm1 (ERYMCC_R08071, A0A7K5PSC9)
  a di-trans,poly-cis-dolichyl phosphate + GDP-alpha-D-mannose = a di-trans,poly-cis-dolichyl beta-D-mannosyl phosphate + GDP [RHEA:21184]
Member: dolichyl-diphosphooligosaccharide--protein glycotransferase (EC 2.4.99.18). Genes: Stt3b (ERYMCC_R07506, A0A7K5P2W3), Stt3a (ERYMCC_R00557, A0A7K5Q220)
  a di-trans,poly-cis-dolichyl diphosphooligosaccharide + L-asparaginyl-[protein] = N(4)-(oligosaccharide-(1->4)-N-acetyl-beta-D-glucosaminyl-(1->4)-N-acetyl-beta-D-glucosaminyl)-L-asparaginyl-[protein] + a di-trans,poly-cis-dolichyl diphosphate + H(+) [RHEA:22980]
Member: galactosylgalactosylxylosylprotein 3-beta-glucuronosyltransferase (EC 2.4.1.135). Genes: B3gat1_0 (ERYMCC_R02611, A0A7K5PI40), B3gat1_1 (ERYMCC_R00435, A0A7K5PR80), B3gat2 (ERYMCC_R02643, A0A7K5PU09)
  3-O-(beta-D-galactosyl-(1->3)-beta-D-galactosyl-(1->4)-beta-D-xylosyl)-L-seryl-[protein] + UDP-alpha-D-glucuronate = 3-O-(beta-D-GlcA-(1->3)-beta-D-Gal-(1->3)-beta-D-Gal-(1->4)-beta-D-Xyl)-L-seryl-[protein] + UDP + H(+) [RHEA:24168]
Member: GDP-Man:Man2GlcNAc2-PP-dolichol alpha-1,6-mannosyltransferase (EC 2.4.1.257); GDP-Man:Man1GlcNAc2-PP-dolichol alpha-1,3-mannosyltransferase (EC 2.4.1.132). Genes: Alg2 (ERYMCC_R11040, A0A7K5P815)
  an alpha-D-Man-(1->3)-beta-D-Man-(1->4)-beta-D-GlcNAc-(1->4)-alpha-D-GlcNAc-diphospho-di-trans,poly-cis-dolichol + GDP-alpha-D-mannose = an alpha-D-Man-(1->3)-[alpha-D-Man-(1->6)]-beta-D-Man-(1->4)-beta-D-GlcNAc-(1->4)-alpha-D-GlcNAc-diphospho-di-trans,poly-cis-dolichol + GDP + H(+) [RHEA:29519]
  a beta-D-Man-(1->4)-beta-D-GlcNAc-(1->4)-alpha-D-GlcNAc-diphospho-di-trans,poly-cis-dolichol + GDP-alpha-D-mannose = an alpha-D-Man-(1->3)-beta-D-Man-(1->4)-beta-D-GlcNAc-(1->4)-alpha-D-GlcNAc-diphospho-di-trans,poly-cis-dolichol + GDP + H(+) [RHEA:29515]
  an alpha-D-Man-(1->6)-beta-D-Man-(1->4)-beta-D-GlcNAc-(1->4)-alpha-D-GlcNAc-diphospho-di-trans,poly-cis-dolichol + GDP-alpha-D-mannose = an alpha-D-Man-(1->3)-[alpha-D-Man-(1->6)]-beta-D-Man-(1->4)-beta-D-GlcNAc-(1->4)-alpha-D-GlcNAc-diphospho-di-trans,poly-cis-dolichol + GDP + H(+) [RHEA:79027]
  a beta-D-Man-(1->4)-beta-D-GlcNAc-(1->4)-alpha-D-GlcNAc-diphospho-di-trans,poly-cis-dolichol + GDP-alpha-D-mannose = an alpha-D-Man-(1->6)-beta-D-Man-(1->4)-beta-D-GlcNAc-(1->4)-alpha-D-GlcNAc-diphospho-di-trans,poly-cis-dolichol + GDP + H(+) [RHEA:79023]
Member: GDP-Man:Man3GlcNAc2-PP-dolichol alpha-1,2-mannosyltransferase (EC 2.4.1.131). Genes: Alg11 (ERYMCC_R05615, A0A7K5PPD1)
  an alpha-D-Man-(1->3)-[alpha-D-Man-(1->6)]-beta-D-Man-(1->4)-beta-D-GlcNAc-(1->4)-alpha-D-GlcNAc-diphospho-di-trans,poly-cis-dolichol + 2 GDP-alpha-D-mannose = an alpha-D-Man-(1->2)-alpha-D-Man-(1->2)-alpha-D-Man-(1->3)-[alpha-D-Man-(1->6)]-beta-D-Man-(1->4)-beta-D-GlcNAc-(1->4)-alpha-D-GlcNAc-diphospho-di-trans,poly-cis-dolichol + 2 GDP + 2 H(+) [RHEA:29523]
Member: dolichyl-P-Man:Man5GlcNAc2-PP-dolichol alpha-1,3-mannosyltransferase (EC 2.4.1.258). Genes: Alg3 (ERYMCC_R01480, A0A7K5P9L7)
  an alpha-D-Man-(1->2)-alpha-D-Man-(1->2)-alpha-D-Man-(1->3)-[alpha-D-Man-(1->6)]-beta-D-Man-(1->4)-beta-D-GlcNAc-(1->4)-alpha-D-GlcNAc-diphospho-di-trans,poly-cis-dolichol + a di-trans,poly-cis-dolichyl beta-D-mannosyl phosphate = an alpha-D-Man-(1->2)-alpha-D-Man-(1->2)-alpha-D-Man-(1->3)-[alpha-D-Man-(1->3)-alpha-D-Man-(1->6)]-beta-D-Man-(1->4)-beta-D-GlcNAc-(1->4)-alpha-D-GlcNAc-diphospho-di-trans,poly-cis-dolichol + a di-trans,poly-cis-dolichyl phosphate + H(+) [RHEA:29527]
Member: dolichyl-P-Man:Man7GlcNAc2-PP-dolichol alpha-1,6-mannosyltransferase (EC 2.4.1.260). Genes: Alg12 (ERYMCC_R02936, A0A7K5PAN6)
  an alpha-D-Man-(1->2)-alpha-D-Man-(1->2)-alpha-D-Man-(1->3)-[alpha-D-Man-(1->2)-alpha-D-Man-(1->3)-alpha-D-Man-(1->6)]-beta-D-Man-(1->4)-beta-D-GlcNAc-(1->4)-alpha-D-GlcNAc-diphospho-di-trans,poly-cis-dolichol + a di-trans,poly-cis-dolichyl beta-D-mannosyl phosphate = an alpha-D-Man-(1->2)-alpha-D-Man-(1->2)-alpha-D-Man-(1->3)-[alpha-D-Man-(1->2)-alpha-D-Man-(1->3)-[alpha-D-Man-(1->6)]-alpha-D-Man-(1->6)]-beta-D-Man-(1->4)-beta-D-GlcNAc-(1->4)-alpha-D-GlcNAc-diphospho-di-trans,poly-cis-dolichol + a di-trans,poly-cis-dolichyl phosphate + H(+) [RHEA:29535]
Member: dolichyl-P-Glc:Man9GlcNAc2-PP-dolichol alpha-1,3-glucosyltransferase (EC 2.4.1.267). Genes: Alg6 (ERYMCC_R02127, A0A7K5PQX4)
  an alpha-D-Man-(1->2)-alpha-D-Man-(1->2)-alpha-D-Man-(1->3)-[alpha-D-Man-(1->2)-alpha-D-Man-(1->3)-[alpha-D-Man-(1->2)-alpha-D-Man-(1->6)]-alpha-D-Man-(1->6)]-beta-D-Man-(1->4)-beta-D-GlcNAc-(1->4)-alpha-D-GlcNAc-diphospho-di-trans,poly-cis-dolichol + a di-trans,poly-cis-dolichyl beta-D-glucosyl phosphate = an alpha-D-Glc-(1->3)-alpha-D-Man-(1->2)-alpha-D-Man-(1->2)-alpha-D-Man-(1->3)-[alpha-D-Man-(1->2)-alpha-D-Man-(1->3)-[alpha-D-Man-(1->2)-alpha-D-Man-(1->6)]-alpha-D-Man-(1->6)]-beta-D-Man-(1->4)-beta-D-GlcNAc-(1->4)-alpha-D-GlcNAc-diphospho-di-trans,poly-cis-dolichol + a di-trans,poly-cis-dolichyl phosphate + H(+) [RHEA:30635]
Member: glucosylceramide beta-1,4-galactosyltransferase (EC 2.4.1.274). Genes: B4galt6 (ERYMCC_R09201, A0A7K5P423), B4galt5 (ERYMCC_R01153, A0A7K5PS70)
  a beta-D-glucosyl-(1<->1')-N-acylsphing-4-enine + UDP-alpha-D-galactose = a beta-D-Gal-(1->4)-beta-D-Glc-(1<->1)-Cer(d18:1(4E)) + UDP + H(+) [RHEA:31495]
Member: protein O-mannose beta-1,4-N-acetylglucosaminyltransferase (EC 2.4.1.312). Genes: Pomgnt2 (ERYMCC_R07503, A0A7K5P3I1)
  3-O-(alpha-D-mannosyl)-L-threonyl-[protein] + UDP-N-acetyl-alpha-D-glucosamine = 3-O-(N-acetyl-beta-D-glucosaminyl-(1->4)-alpha-D-mannosyl)-L-threonyl-[protein] + UDP + H(+) [RHEA:37663]
Member: polypeptide N-acetylgalactosaminyltransferase (EC 2.4.1.41). Genes: Galnt7 (ERYMCC_R03443, A0A7K5P550), Galntl6 (ERYMCC_R03441, A0A7K5P6S1), Galnt11 (ERYMCC_R14121, A0A7K5P7N4), Galnt3 (ERYMCC_R07330, A0A7K5PBT0), Galnt16 (ERYMCC_R00839, A0A7K5PKC3), Galnt2 (ERYMCC_R14725, A0A7K5PNU3), Galnt14 (ERYMCC_R05360, A0A7K5PQH2), Galnt6 (ERYMCC_R08197, A0A7K5Q4L4)
  L-threonyl-[protein] + UDP-N-acetyl-alpha-D-galactosamine = a 3-O-[N-acetyl-alpha-D-galactosaminyl]-L-threonyl-[protein] + UDP + H(+) [RHEA:52424]
  L-seryl-[protein] + UDP-N-acetyl-alpha-D-galactosamine = a 3-O-[N-acetyl-alpha-D-galactosaminyl]-L-seryl-[protein] + UDP + H(+) [RHEA:23956]
Member: ditrans,polycis-polyprenyl diphosphate synthase [(2E,6E)-farnesyl diphosphate specific] (EC 2.5.1.87). Genes: Nus1 (ERYMCC_R00690, A0A7K5PCD2)
  n isopentenyl diphosphate + (2E,6E)-farnesyl diphosphate = a di-trans,poly-cis-polyprenyl diphosphate + n diphosphate [RHEA:53008]
Member: D-ribitol-5-phosphate cytidylyltransferase (EC 2.7.7.40). Genes: Ispd (ERYMCC_R07791, A0A7K5P4F3)
  D-ribose 5-phosphate + CTP + H(+) = CDP-D-ribose + diphosphate [RHEA:53872]
  D-ribitol 5-phosphate + CTP + H(+) = CDP-L-ribitol + diphosphate [RHEA:12456]
  D-ribulose 5-phosphate + CTP + H(+) = CDP-D-ribulose + diphosphate [RHEA:53612]
Member. Genes: Fut7 (ERYMCC_R08482, A0A7K5PTJ9)
  an N-acetyl-alpha-neuraminyl-(2->3)-beta-D-galactosyl-(1->4)-N-acetyl-beta-D-glucosaminyl derivative + GDP-beta-L-fucose = an alpha-Neu5Ac-(2->3)-beta-D-Gal-(1->4)-[alpha-L-Fuc-(1->3)]-beta-D-GlcNAc derivative + GDP + H(+) [RHEA:56076]
Member: 4-galactosyl-N-acetylglucosaminide 3-alpha-L-fucosyltransferase (EC 2.4.1.152); 3-galactosyl-N-acetylglucosaminide 4-alpha-L-fucosyltransferase (EC 2.4.1.65). Genes: Fut6 (ERYMCC_R08206, A0A7K5PGV5)
  an N-acetyl-alpha-neuraminyl-(2->3)-beta-D-galactosyl-(1->4)-N-acetyl-beta-D-glucosaminyl derivative + GDP-beta-L-fucose = an alpha-Neu5Ac-(2->3)-beta-D-Gal-(1->4)-[alpha-L-Fuc-(1->3)]-beta-D-GlcNAc derivative + GDP + H(+) [RHEA:56076]
  a beta-D-galactosyl-(1->4)-N-acetyl-beta-D-glucosaminyl derivative + GDP-beta-L-fucose = a beta-D-galactosyl-(1->4)-[alpha-L-fucosyl-(1->3)]-N-acetyl-beta-D-glucosaminyl derivative + GDP + H(+) [RHEA:14257]
  an alpha-Neu5Ac-(2->3)-beta-D-Gal-(1->4)-beta-D-GlcNAc-(1->3)-beta-D-Gal-(1->4)-[alpha-L-Fuc-(1->3)]-beta-D-GlcNAc derivative + GDP-beta-L-fucose = an alpha-Neu5Ac-(2->3)-beta-D-Gal-(1->4)-[alpha-L-Fuc-(1->3)]-beta-D-GlcNAc-(1->3)-beta-D-Gal-(1->4)-[alpha-L-Fuc-(1->3)]-beta-D-GlcNAc derivative + GDP + H(+) [RHEA:52864]
  beta-D-galactosyl-(1->4)-N-acetyl-D-glucosamine + GDP-beta-L-fucose = beta-D-galactosyl-(1->4)-[alpha-L-fucosyl-(1->3)]-N-acetyl-D-glucosamine + GDP + H(+) [RHEA:62824]
  a beta-D-galactosyl-(1->3)-N-acetyl-beta-D-glucosaminyl derivative + GDP-beta-L-fucose = a beta-D-galactosyl-(1->3)-[alpha-L-fucosyl-(1->4)]-N-acetyl-beta-D-glucosaminyl derivative + GDP + H(+) [RHEA:23628]
  an alpha-Neu5Ac-(2->3)-beta-D-Gal-(1->3)-D-GlcNAc derivative + GDP-beta-L-fucose = an alpha-Neu5Ac-(2->3)-beta-D-Gal-(1->3)-[alpha-L-Fuc-(1->4)]-beta-D-GlcNAc derivative + GDP + H(+) [RHEA:62904]
Member: 4-galactosyl-N-acetylglucosaminide 3-alpha-L-fucosyltransferase (EC 2.4.1.152). Genes: Fut9 (ERYMCC_R14954, A0A7K5P4K9)
  an N-acetyl-alpha-neuraminyl-(2->3)-beta-D-galactosyl-(1->4)-N-acetyl-beta-D-glucosaminyl derivative + GDP-beta-L-fucose = an alpha-Neu5Ac-(2->3)-beta-D-Gal-(1->4)-[alpha-L-Fuc-(1->3)]-beta-D-GlcNAc derivative + GDP + H(+) [RHEA:56076]
  a beta-D-galactosyl-(1->4)-N-acetyl-beta-D-glucosaminyl derivative + GDP-beta-L-fucose = a beta-D-galactosyl-(1->4)-[alpha-L-fucosyl-(1->3)]-N-acetyl-beta-D-glucosaminyl derivative + GDP + H(+) [RHEA:14257]
  an alpha-Neu5Ac-(2->3)-beta-D-Gal-(1->4)-beta-D-GlcNAc-(1->3)-beta-D-Gal-(1->4)-beta-D-GlcNAc derivative + GDP-beta-L-fucose = an alpha-Neu5Ac-(2->3)-beta-D-Gal-(1->4)-beta-D-GlcNAc-(1->3)-beta-D-Gal-(1->4)-[alpha-L-Fuc-(1->3)]-beta-D-GlcNAc derivative + GDP + H(+) [RHEA:68044]
  a neolactoside nLc4Cer + GDP-beta-L-fucose = a neolactoside III(3)-alpha-Fuc-nLc4Cer + GDP + H(+) [RHEA:48376]
  alpha-N-glycoloylneuraminosyl-(2->3)-beta-D-galactosyl-(1->4)-N-acetyl-beta-D-glucosaminyl-(1->3)-beta-D-galactosyl-(1->4)-N-acetyl-beta-D-glucosaminyl-(1->3)-beta-D-galactosyl-(1->4)-beta-D-glucosyl-(1<->1')-ceramide + GDP-beta-L-fucose = alpha-N-glycoloylneuraminosyl-(2->3)-beta-D-galactosyl-(1->4)-N-acetyl-beta-D-glucosaminyl-(1->3)-beta-D-galactosyl-(1->4)-[alpha-L-fucosyl-(1->3)]-N-acetyl-beta-D-glucosaminyl-(1->3)-beta-D-galactosyl-(1->4)-beta-D-glucosyl-(1<->1')-ceramide + GDP + H(+) [RHEA:48388]
  an alpha-L-Fuc-(1->2)-beta-D-Gal-(1->4)-beta-D-GlcNAc derivative + GDP-beta-L-fucose = an alpha-L-Fuc-(1->2)-beta-D-Gal-(1->4)-[alpha-L-Fuc-(1->3)]-beta-D-GlcNAc derivative + GDP + H(+) [RHEA:77191]
  alpha-D-galactosyl-(1->3)-beta-D-galactosyl-(1->4)-N-acetyl-beta-D-glucosaminyl-(1->3)-beta-D-galactosyl-(1->4)-beta-D-glucosyl-(1<->1')-ceramide + GDP-beta-L-fucose = a neolactoside IV(3)-alpha-Gal,III(3)-alpha-Fuc-nLc4Cer + GDP + H(+) [RHEA:48380]
  beta-D-Gal-(1->4)-beta-D-GlcNAc-(1->3)-beta-D-Gal-(1->4)-D-Glc + GDP-beta-L-fucose = beta-D-Gal-(1->4)-[alpha-L-Fuc-(1->3)]-beta-D-GlcNAc-(1->3)-beta-D-Gal-(1->4)-D-Glc + GDP + H(+) [RHEA:77187]
Member: 4-galactosyl-N-acetylglucosaminide 3-alpha-L-fucosyltransferase (EC 2.4.1.152). Genes: Fut4 (ERYMCC_R07079, A0A7K5PZW2)
  an N-acetyl-alpha-neuraminyl-(2->3)-beta-D-galactosyl-(1->4)-N-acetyl-beta-D-glucosaminyl derivative + GDP-beta-L-fucose = an alpha-Neu5Ac-(2->3)-beta-D-Gal-(1->4)-[alpha-L-Fuc-(1->3)]-beta-D-GlcNAc derivative + GDP + H(+) [RHEA:56076]
  a beta-D-galactosyl-(1->4)-N-acetyl-beta-D-glucosaminyl derivative + GDP-beta-L-fucose = a beta-D-galactosyl-(1->4)-[alpha-L-fucosyl-(1->3)]-N-acetyl-beta-D-glucosaminyl derivative + GDP + H(+) [RHEA:14257]
  an alpha-Neu5Ac-(2->3)-beta-D-Gal-(1->4)-beta-D-GlcNAc-(1->3)-beta-D-Gal-(1->4)-beta-D-GlcNAc derivative + GDP-beta-L-fucose = an alpha-Neu5Ac-(2->3)-beta-D-Gal-(1->4)-beta-D-GlcNAc-(1->3)-beta-D-Gal-(1->4)-[alpha-L-Fuc-(1->3)]-beta-D-GlcNAc derivative + GDP + H(+) [RHEA:68044]
  an alpha-Neu5Ac-(2->3)-beta-D-Gal-(1->4)-beta-D-GlcNAc6S derivative + GDP-beta-L-fucose = an alpha-Neu5Ac-(2->3)-beta-D-Gal-(1->4)-[alpha-L-Fuc-(1->3)]-beta-D-GlcNAc6S derivative + GDP + H(+) [RHEA:62004]
Member. Genes: Uggt1 (ERYMCC_R03949, A0A7K5PN35)
  N(4)-(alpha-D-Man-(1->2)-alpha-D-Man-(1->2)-alpha-D-Man-(1->3)-[alpha-D-Man-(1->2)-alpha-D-Man-(1->3)-[alpha-D-Man-(1->2)-alpha-D-Man-(1->6)]-alpha-D-Man-(1->6)]-beta-D-Man-(1->4)-beta-D-GlcNAc-(1->4)-beta-D-GlcNAc)-L-asparaginyl-[protein] (N-glucan mannose isomer 9A1,2,3B1,2,3) + UDP-alpha-D-glucose = N(4)-(alpha-D-Glc-(1->3)-alpha-D-Man-(1->2)-alpha-D-Man-(1->2)-alpha-D-Man-(1->3)-[alpha-D-Man-(1->2)-alpha-D-Man-(1->3)-[alpha-D-Man-(1->2)-alpha-D-Man-(1->6)]-alpha-D-Man-(1->6)]-beta-D-Man-(1->4)-beta-D-GlcNAc-(1->4)-beta-D-GlcNAc)-L-asparaginyl-[protein] + UDP + H(+) [RHEA:61304]
Member: peptide-O-fucosyltransferase (EC 2.4.1.221). Genes: Fut10 (ERYMCC_R10452, A0A7K5P981), Pofut1 (ERYMCC_R07358, A0A7K5PI74)
  L-seryl-[protein] + GDP-beta-L-fucose = 3-O-(alpha-L-fucosyl)-L-seryl-[protein] + GDP + H(+) [RHEA:63644]
  L-threonyl-[protein] + GDP-beta-L-fucose = 3-O-(alpha-L-fucosyl)-L-threonyl-[protein] + GDP + H(+) [RHEA:70491]
Member: peptide-O-fucosyltransferase (EC 2.4.1.221). Genes: Fut11 (ERYMCC_R03177, A0A7K5PNQ5)
  L-threonyl-[protein] + GDP-beta-L-fucose = 3-O-(alpha-L-fucosyl)-L-threonyl-[protein] + GDP + H(+) [RHEA:70491]
  L-seryl-[protein] + GDP-beta-L-fucose = 3-O-(alpha-L-fucosyl)-L-seryl-[protein] + GDP + H(+) [RHEA:63644]
Member: polyprenal reductase (EC 1.3.1.94); 3-oxo-5alpha-steroid 4-dehydrogenase (NADP(+)) (EC 1.3.1.22). Genes: Srd5a3 (ERYMCC_R10119, A0A7K5PTR0)
  a di-trans,poly-cis-dolichal + NADP(+) = a di-trans,poly-cis-polyprenal + NADPH + H(+) [RHEA:80727]
  a 3-oxo-5alpha-steroid + NADP(+) = a 3-oxo-Delta(4)-steroid + NADPH + H(+) [RHEA:54384]
  androst-4-ene-3,17-dione + NADPH + H(+) = 5alpha-androstan-3,17-dione + NADP(+) [RHEA:50816]
  17beta-hydroxy-5alpha-androstan-3-one + NADP(+) = testosterone + NADPH + H(+) [RHEA:50820]
Other members. Genes: Tmtc4 (ERYMCC_R01655, A0A7K5P374), Galnt1 (ERYMCC_R00305, A0A7K5P398), Tmtc1 (ERYMCC_R03134, A0A7K5P3P9), Tusc3 (ERYMCC_R09829, A0A7K5P4S1), Pomt2 (ERYMCC_R04713, A0A7K5P8G6), Tmtc3 (ERYMCC_R08570, A0A7K5PAD7), Ostc (ERYMCC_R02490, A0A7K5PAP8), Galnt9 (ERYMCC_R07701, A0A7K5PAT2), Tmtc2 (ERYMCC_R10145, A0A7K5PBT4), Ext1 (ERYMCC_R05776, A0A7K5PFC0), Rpn1 (ERYMCC_R06744, A0A7K5PI84), Alg8 (ERYMCC_R14109, A0A7K5PIA2), Magt1 (ERYMCC_R08087, A0A7K5PID2), Dpm3 (ERYMCC_R15006, A0A7K5PIS8), Galnt4 (ERYMCC_R14820, A0A7K5PJ57), Rpn2 (ERYMCC_R12692, A0A7K5PPJ8), B4galt3 (ERYMCC_R00434, A0A7K5PRY4), Alg9 (ERYMCC_R09559, A0A7K5PS67), Ogt (ERYMCC_R00314, A0A7K5PTP3), Dad1 (ERYMCC_R12632, A0A7K5PZZ6), Ddost (ERYMCC_R01875, A0A7K5Q015), Dpm2 (ERYMCC_R09719, A0A7K5Q4R6)

Pathway: protein glycosylation (protein modification) in Erythrocercus mccallii.
